One subsystem of AGORA2 Klebsiella pneumoniae ERR2221372, a genome-scale metabolic model of Klebsiella pneumoniae ERR2221372, version 2.01: 24 reactions and 31 genes.
Reactions are grouped by the subsystem they have in other AGORA2 strains.

- Citrate <=> cis-Aconitate + H2O in the cytoplasm. aconitase (half-reaction A, Citrate hydro-lyase) (EC 4.2.1.3), encoded by ERR2221372.contigs.RAST.CDS.2720 or (unknown gene and ERR2221372.contigs.RAST.CDS.3328).
- cis-Aconitate + H2O <=> Isocitrate in the cytoplasm. aconitase (half-reaction B, Isocitrate hydro-lyase) (EC 4.2.1.3), encoded by ERR2221372.contigs.RAST.CDS.2720 or (ERR2221372.contigs.RAST.CDS.3328 and unknown gene).
- Isocitrate + NAD+ => 2-Oxoglutarate + CO2 + NADH in the cytoplasm. isocitrate dehydrogenase NAD irreversible, no gene assigned.
- Isocitrate + NADP+ <=> 2-Oxoglutarate + CO2 + NADPH in the cytoplasm. isocitrate dehydrogenase (NADP) (EC 1.1.1.42), no gene assigned.
- 2-Oxoglutarate + H+ + Thiamine diphosphate => 3-Carboxy-1-hydroxypropyl-ThPP + CO2 in the cytoplasm. 2-oxoglutarate dehydrogenase (EC 1.2.4.2), encoded by ERR2221372.contigs.RAST.CDS.874.
- 3-Carboxy-1-hydroxypropyl-ThPP + lipoamide <=> S-Succinyldihydrolipoamide + Thiamine diphosphate in the cytoplasm. 3-Carboxy-1-hydroxypropyl-ThPP:lipoamide (EC 1.2.4.2), encoded by ERR2221372.contigs.RAST.CDS.874.
- Isocitrate => glyoxylate + Succinate in the cytoplasm. Isocitrate lyase (EC 4.1.3.1), encoded by ERR2221372.contigs.RAST.CDS.2184.
- FAD + Succinate <=> FADH2 + Fumarate in the cytoplasm. succinate dehydrogenase (EC 1.3.5.2), encoded by ERR2221372.contigs.RAST.CDS.879 or ERR2221372.contigs.RAST.CDS.878 or ((ERR2221372.contigs.RAST.CDS.876 or ERR2221372.contigs.RAST.CDS.1189) and unknown gene and (ERR2221372.contigs.RAST.CDS.1190 or ERR2221372.contigs.RAST.CDS.875)) or ERR2221372.contigs.RAST.CDS.1192 or ERR2221372.contigs.RAST.CDS.611 or ERR2221372.contigs.RAST.CDS.1191.
- Fumarate + Menaquinol 8 => Menaquinone 8 + Succinate in the cytoplasm. fumarate reductase (EC 1.3.99.1), encoded by ERR2221372.contigs.RAST.CDS.876 or ERR2221372.contigs.RAST.CDS.1189 or (ERR2221372.contigs.RAST.CDS.1191 and ERR2221372.contigs.RAST.CDS.879 and ERR2221372.contigs.RAST.CDS.611 and unknown gene and ERR2221372.contigs.RAST.CDS.878 and ERR2221372.contigs.RAST.CDS.1192) or ((ERR2221372.contigs.RAST.CDS.1189 or ERR2221372.contigs.RAST.CDS.876) and (ERR2221372.contigs.RAST.CDS.875 or ERR2221372.contigs.RAST.CDS.1190)).
- L-malate + Menaquinone 8 => Menaquinol 8 + Oxaloacetate in the cytoplasm. Malate dehydrogenase (menaquinone 8 as acceptor) (EC 1.1.5.4), encoded by ERR2221372.contigs.RAST.CDS.3611 or ERR2221372.contigs.RAST.CDS.617.
- L-malate + NAD+ <=> H+ + NADH + Oxaloacetate in the cytoplasm. Malate Dehydrogenase (EC 1.1.1.299, 1.1.1.37), encoded by ERR2221372.contigs.RAST.CDS.1822 or ERR2221372.contigs.RAST.CDS.4565.
- Citrate + CoA + H+ <=> Acetyl-CoA + H2O + Oxaloacetate in the cytoplasm. Oxaloacetate synthase, reversible (EC 2.3.3.1, 2.3.3.3, 4.1.3.7), encoded by ERR2221372.contigs.RAST.CDS.880 or ERR2221372.contigs.RAST.CDS.211.
- ATP + Oxaloacetate => ADP + CO2 + Phosphoenolpyruvate in the cytoplasm. phosphoenolpyruvate carboxykinase (EC 4.1.1.49), encoded by ERR2221372.contigs.RAST.CDS.3778 or ERR2221372.contigs.RAST.CDS.4364.
- Ubiquinone-8 + Succinate => Fumarate + Ubiquinol-8 in the cytoplasm. succinate dehydrogenase (irreversible) (EC 1.3.5.2), encoded by ERR2221372.contigs.RAST.CDS.876 or ERR2221372.contigs.RAST.CDS.1189 or (ERR2221372.contigs.RAST.CDS.878 and ERR2221372.contigs.RAST.CDS.1192 and unknown gene and ERR2221372.contigs.RAST.CDS.611 and ERR2221372.contigs.RAST.CDS.879 and ERR2221372.contigs.RAST.CDS.1191) or ((ERR2221372.contigs.RAST.CDS.876 or ERR2221372.contigs.RAST.CDS.1189) and (ERR2221372.contigs.RAST.CDS.875 or ERR2221372.contigs.RAST.CDS.1190)).
- 2-Demethylmenaquinol 8 + Fumarate => 2-Demethylmenaquinone 8 + Succinate in the cytoplasm. fumarate reductase (EC 1.3.99.1), encoded by ERR2221372.contigs.RAST.CDS.876 or ERR2221372.contigs.RAST.CDS.1189 or (ERR2221372.contigs.RAST.CDS.878 and ERR2221372.contigs.RAST.CDS.1192 and unknown gene and ERR2221372.contigs.RAST.CDS.611 and ERR2221372.contigs.RAST.CDS.879 and ERR2221372.contigs.RAST.CDS.1191) or ((ERR2221372.contigs.RAST.CDS.1190 or ERR2221372.contigs.RAST.CDS.875) and (ERR2221372.contigs.RAST.CDS.1189 or ERR2221372.contigs.RAST.CDS.876)).
- ATP + CoA + Succinate <=> ADP + phosphate + Succinyl-CoA in the cytoplasm. succinyl-CoA synthetase (ADP-forming) (EC 6.2.1.5), encoded by ERR2221372.contigs.RAST.CDS.872 and ERR2221372.contigs.RAST.CDS.871.
- dihydrolipoamide + Succinyl-CoA => S-Succinyldihydrolipoamide + CoA in the cytoplasm. succinyl-CoA:enzyme N6-(dihydrolipoyl)lysine S-succinyltransferase, irreversible, encoded by ERR2221372.contigs.RAST.CDS.873.
- Fumarate + Ubiquinol-8 => Ubiquinone-8 + Succinate in the cytoplasm. fumarate reductase (EC 1.3.99.1), no gene assigned.
- Fumarate + H2O <=> L-malate in the cytoplasm. Fumarase (EC 4.2.1.2), encoded by ERR2221372.contigs.RAST.CDS.576 or ERR2221372.contigs.RAST.CDS.608 or ERR2221372.contigs.RAST.CDS.577.
- FAD + L-malate => FADH2 + Oxaloacetate in the cytoplasm. (S)-Malate:FAD oxidoreductase, irreversible, encoded by ERR2221372.contigs.RAST.CDS.3611 or ERR2221372.contigs.RAST.CDS.617.
- L-malate + Ubiquinone-8 => Oxaloacetate + Ubiquinol-8 in the cytoplasm. Malate dehydrogenase (ubiquinone 8 as acceptor) (EC 1.1.5.4), encoded by ERR2221372.contigs.RAST.CDS.3611 or ERR2221372.contigs.RAST.CDS.617.
- L-malate + NAD+ => CO2 + NADH + Pyruvate in the cytoplasm. malic enzyme (NAD) (EC 1.1.1.38), encoded by ERR2221372.contigs.RAST.CDS.4806.
- Citrate => Acetate + Oxaloacetate in the cytoplasm. Citrate Lyase (EC 4.1.3.6), encoded by ERR2221372.contigs.RAST.CDS.2813 or ERR2221372.contigs.RAST.CDS.2812 or ERR2221372.contigs.RAST.CDS.2814.
- FADH2 + Ubiquinone-8 <=> FAD + Ubiquinol-8 in the cytoplasm. succinate dehyrdogenase (EC 1.3.99.1), encoded by ((ERR2221372.contigs.RAST.CDS.876 or ERR2221372.contigs.RAST.CDS.1189) and (ERR2221372.contigs.RAST.CDS.1190 or ERR2221372.contigs.RAST.CDS.875)) or ERR2221372.contigs.RAST.CDS.879 or ERR2221372.contigs.RAST.CDS.878.

Genes: ERR2221372.contigs.RAST.CDS.874, ERR2221372.contigs.RAST.CDS.2720, ERR2221372.contigs.RAST.CDS.3328, ERR2221372.contigs.RAST.CDS.2813, ERR2221372.contigs.RAST.CDS.2812, ERR2221372.contigs.RAST.CDS.2814, ERR2221372.contigs.RAST.CDS.876, ERR2221372.contigs.RAST.CDS.1189, ERR2221372.contigs.RAST.CDS.1191, ERR2221372.contigs.RAST.CDS.879, ERR2221372.contigs.RAST.CDS.611, ERR2221372.contigs.RAST.CDS.878, ERR2221372.contigs.RAST.CDS.1192, ERR2221372.contigs.RAST.CDS.875, ERR2221372.contigs.RAST.CDS.1190, ERR2221372.contigs.RAST.CDS.576, ERR2221372.contigs.RAST.CDS.608, ERR2221372.contigs.RAST.CDS.577, ERR2221372.contigs.RAST.CDS.2184, ERR2221372.contigs.RAST.CDS.3611, ERR2221372.contigs.RAST.CDS.617, ERR2221372.contigs.RAST.CDS.1822, ERR2221372.contigs.RAST.CDS.4565, ERR2221372.contigs.RAST.CDS.4806, ERR2221372.contigs.RAST.CDS.880, ERR2221372.contigs.RAST.CDS.211, ERR2221372.contigs.RAST.CDS.3778, ERR2221372.contigs.RAST.CDS.4364, ERR2221372.contigs.RAST.CDS.872, ERR2221372.contigs.RAST.CDS.871, ERR2221372.contigs.RAST.CDS.873

Subsystem: Citric acid cycle